Phylloquinone biosynthesis in Amborella trichopoda

Organism: Amborella trichopoda. PlantSEED functional roles with their genes and reactions; genes were assigned by protein similarity to curated Arabidopsis enzymes.

Isochorismate synthase (EC 5.4.4.2)
  genes: evm_27.model.AmTr_v1.0_scaffold00078.78
  Chorismate <=> Isochorismate
2-succinyl-5-enolpyruvyl-6-hydroxy-3-cyclohexene-1-carboxylic-acid synthase (EC 2.2.1.9)
  genes: evm_27.model.AmTr_v1.0_scaffold00006.206
  2-Oxoglutarate + H+ + Isochorismate <=> CO2 + 2-Succinyl-5-enolpyruvyl-6-hydroxy-3-cyclohexene-1-carboxylate
2-succinyl-6-hydroxy-2,4-cyclohexadiene-1-carboxylate synthase (EC 4.2.99.20)
  genes: evm_27.model.AmTr_v1.0_scaffold00006.206
  2-Succinyl-5-enolpyruvyl-6-hydroxy-3-cyclohexene-1-carboxylate => Pyruvate + SHCHC
O-succinylbenzoate synthase (EC 4.2.1.113)
  genes: evm_27.model.AmTr_v1.0_scaffold00006.206
  SHCHC => H2O + Succinylbenzoate
O-succinylbenzoic acid--CoA ligase (EC 6.2.1.26)
  genes: evm_27.model.AmTr_v1.0_scaffold00155.30
  ATP + CoA + Succinylbenzoate <=> ADP + Phosphate + Succinylbenzoyl-CoA
Naphthoate synthase (EC 4.1.3.36)
  genes: evm_27.model.AmTr_v1.0_scaffold00096.66
  H+ + Succinylbenzoyl-CoA => H2O + 1,4-Dihydroxy-2-naphthoyl-CoA
1,4-dihydroxy-2-naphthoyl-CoA hydrolase (EC 3.1.2.28), plant type
  genes: evm_27.model.AmTr_v1.0_scaffold00045.130, evm_27.model.AmTr_v1.0_scaffold00032.246
  H2O + 1,4-Dihydroxy-2-naphthoyl-CoA => CoA + H+ + 1-4-Dihydroxy-2-naphthoate
1,4-dihydroxy-2-naphthoate polyprenyltransferase (EC 2.5.1.74)
  genes: evm_27.model.AmTr_v1.0_scaffold00216.3, evm_27.model.AmTr_v1.0_scaffold00038.248
  H+ + 1-4-Dihydroxy-2-naphthoate + Phytyl diphosphate => CO2 + PPi + 3-phytyl-1,4-naphtoquinol
Geranylgeranyl pyrophosphate synthetase (EC 2.5.1.29)
  genes: evm_27.model.AmTr_v1.0_scaffold00566.1, evm_27.model.AmTr_v1.0_scaffold00059.110, evm_27.model.AmTr_v1.0_scaffold00003.208, evm_27.model.AmTr_v1.0_scaffold00001.167
  Isopentenyldiphosphate + Farnesyldiphosphate => PPi + Geranylgeranyl diphosphate
Geranylgeranyl diphosphate reductase (EC 1.3.1.83)
  genes: evm_27.model.AmTr_v1.0_scaffold00010.474
  NADPH + H+ + Tetrahydrogeranylgeranyl diphosphate => NADP + Phytyl diphosphate
  NADPH + H+ + Dihydrogeranylgeranyl diphosphate => NADP + Tetrahydrogeranylgeranyl diphosphate
  NADPH + H+ + Geranylgeranyl diphosphate => NADP + Dihydrogeranylgeranyl diphosphate
  NADPH + H+ + GG-chl a <=> NADP + dihydroGG-chl a
  NADPH + 2 H+ + tetrahydroGG-chl a <=> NADP + Chlorophyll a
  NADPH + H+ + dihydroGG-chl a <=> NADP + tetrahydroGG-chl a

Class: Cofactors

MetaCyc pathways covered: phylloquinol biosynthesis; phytyl diphosphate biosynthesis